Polyketide sugar unit biosynthesis - Mycolicibacterium brumae
KEGG pathway mbrm00523
Organism: Mycolicibacterium brumae (Prokaryotes > Bacteria > Actinomycetota > Mycolicibacterium)
Derived from the reference map by orthology, which does not show that the pathway is active here.
Class: Metabolism > Metabolism of terpenoids and polyketides

## dTDP-L-Rha biosynthesis, Glc-1P => dTDP-L-Rha (module M00793, complete in this genome)
Step 1: D-Glucose 1-phosphate => dTDP-glucose. dTTP + D-Glucose 1-phosphate <=> Diphosphate + dTDP-glucose (R02328, EC 2.7.7.24). Catalysed by glucose-1-phosphate thymidylyltransferase: rfbA (L2Z93_003545).
Step 2: dTDP-glucose => dTDP-4-oxo-6-deoxy-D-glucose. dTDP-glucose <=> dTDP-4-oxo-6-deoxy-D-glucose + H2O (R06513, EC 4.2.1.46). Catalysed by dTDP-glucose 4,6-dehydratase: rfbB (L2Z93_003197).
Step 3: dTDP-4-oxo-6-deoxy-D-glucose <=> dTDP-4-dehydro-beta-L-rhamnose (R06514, EC 5.1.3.13). Catalysed by dTDP-4-dehydrorhamnose 3,5-epimerase: rfbC (L2Z93_003198).
Step 4: dTDP-4-dehydro-beta-L-rhamnose => dTDP-L-rhamnose. dTDP-L-rhamnose + NADP+ <=> dTDP-4-dehydro-beta-L-rhamnose + NADPH + H+ (R02777, EC 1.1.1.133). Catalysed by dTDP-4-dehydrorhamnose reductase: rfbD (L2Z93_003011).

## Compounds on the reference map, across all species
D-Glucose 1-phosphate; dTDP-4-dehydro-beta-L-rhamnose; dTDP-glucose; dTDP-6-deoxy-beta-L-talose; dTDP-L-rhamnose; dTDP-4-amino-4,6-dideoxy-D-glucose; dTDP-D-glucuronate; dTDP-3,4-dioxo-2,6-dideoxy-D-glucose; dTDP-D-fucose; dTDP-4-dimethylamino-4,6-dideoxy-5-C-methyl-D-allose; dTDP-4-oxo-5-C-methyl-L-rhamnose; dTDP-4-amino-4,6-dideoxy-5-C-methyl-D-allose; dTDP-4-oxo-6-deoxy-D-glucose; dTDP-3-oxo-6-deoxy-D-glucose; dTDP-3-oxo-4,6-dideoxy-D-glucose; dTDP-3-amino-3,4,6-trideoxy-D-glucose; dTDP-D-desosamine; dTDP-6-deoxy-D-allose; dTDP-3-methyl-4-oxo-2,6-dideoxy-L-allose; dTDP-L-mycarose; Maltol; dTDP-L-megosamine; dTDP-L-olivose; dTDP-L-oleandrose; dTDP-4-oxo-2,6-dideoxy-D-glucose; dTDP-3-amino-3,6-dideoxy-D-glucose; dTDP-4-oxo-6-deoxy-D-allose; dTDP-4-oxo-2,6-dideoxy-L-mannose; dTDP-4-oxo-2,6-dideoxy-D-allose; dTDP-D-mycaminose; dTDP-3-amino-2,3,6-trideoxy-4-keto-D-glucose; dTDP-5-dimethyl-L-lyxose; dTDP-3-oxo-2,6-dideoxy-D-glucose; dTDP-2,6-dideoxy-D-kanosamine; dTDP-D-angolosamine; dTDP-4-oxo-2,3,6-trideoxy-D-glucose; dTDP-4-amino-2,3,4,6-tetradeoxy-D-glucose; dTDP-D-forosamine; dTDP-3-methyl-4-oxo-2,6-dideoxy-D-glucose; dTDP-3-amino-3,6-dideoxy-alpha-D-galactopyranose; dTDP-3-dimethylamino-3,6-dideoxy-alpha-D-galactopyranose; dTDP-3-dehydro-6-deoxy-alpha-D-galactopyranose; dTDP-3-acetamido-3,6-dideoxy-alpha-D-galactopyranose; dTDP-alpha-D-fucofuranose; dTDP-3-O-methyl-4-oxo-2,6-dideoxy-L-mannose; dTDP-3-N,N-dimethylamino-2,3,6-trideoxy-4-keto-D-glucose; dTDP-3-N,N-dimethylamino-4-oxo-2,3,6-trideoxy-L-allose; dTDP-4-hydroxyamino-4,6-dideoxy-alpha-D-glucose; dTDP-4-deoxy-4-thio-alpha-D-digitoxose; dTDP-3-O-methyl-beta-L-rhamnose; dTDP-4-oxo-alpha-D-xylose; dTDP-4-oxo-2-deoxy-alpha-D-pentos-2-ene; dTDP-4-oxo-2-deoxy-beta-L-xylose; dTDP-4-amino-2,4-dideoxy-beta-L-xylose; dTDP-4-methylamino-2,4-dideoxy-beta-L-xylose; dTDP-4-ethylamino-3-O-methyl-2,4-dideoxy-L-threo-pentopyranose; dTDP-3-methyl-4-oxo-alpha-D-ribopyranose; dTDP-madurosamine

## Modules complete in this genome
- dTDP-L-Rha biosynthesis, Glc-1P => dTDP-L-Rha (M00793)

## Related pathways
- Novobiocin biosynthesis; Amino sugar and nucleotide sugar metabolism; Streptomycin biosynthesis
